Membrane Lipid Metabolism in Frankia casuarinae CcI3
Subsystem of EMBL GEMs Frankia casuarinae CcI3, a genome-scale metabolic model of Frankia casuarinae CcI3. It holds 51 reactions and 35 genes.
The model file names no subsystems; reactions are grouped by the subsystem or pathway that their identifiers have in BiGG, VMH, KEGG or MetaCyc, so a group may be only a fragment of its pathway.

1. Acyl-CoA dehydrogenase (butanoyl-CoA), EC 1.3.99.3
   Butanoyl-CoA + FAD ⇌ Crotonoyl-CoA + FADH2  (cytosol)
   Genes: WP_011434529.1 or WP_011435391.1 or WP_011435392.1 or WP_011435988.1 or WP_011436584.1 or WP_011436842.1 or WP_011437660.1 or WP_083503397.1

2. 3-hydroxyacyl-CoA dehydratase (3-hydroxybutanoyl-CoA), EC 4.2.1.55
   (S)-3-Hydroxybutanoyl-CoA ⇌ Crotonoyl-CoA + H2O  (cytosol)
   Genes: WP_011435772.1 or WP_011436113.1 or WP_011436868.1 or WP_011436869.1 or WP_011437248.1 or WP_011437802.1 or WP_011438038.1

3. Acyl-CoA dehydrogenase (hexanoyl-CoA), EC 1.3.99.3
   FAD + Hexanoyl-CoA (n-C6:0CoA) ⇌ FADH2 + Trans-Hex-2-enoyl-CoA  (cytosol)
   Genes: WP_011434529.1 or WP_011435391.1 or WP_011435392.1 or WP_011435988.1 or WP_011436584.1 or WP_011436842.1 or WP_011437660.1 or WP_083503397.1

4. 3-hydroxyacyl-CoA dehydratase (3-hydroxyhexanoyl-CoA), EC 4.2.1.74
   (S)-3-Hydroxyhexanoyl-CoA ⇌ H2O + Trans-Hex-2-enoyl-CoA  (cytosol)
   Genes: WP_011435772.1 or WP_011436113.1 or WP_011436868.1 or WP_011436869.1 or WP_011437248.1 or WP_011437802.1 or WP_011438038.1

5. Acyl-CoA dehydrogenase (octanoyl-CoA), EC 1.3.99.3
   FAD + Octanoyl-CoA (n-C8:0CoA) ⇌ FADH2 + Trans-Oct-2-enoyl-CoA  (cytosol)
   Genes: WP_011434529.1 or WP_011435391.1 or WP_011435392.1 or WP_011435988.1 or WP_011436584.1 or WP_011437660.1 or WP_083503397.1

6. 3-hydroxyacyl-CoA dehydratase (3-hydroxyoctanoyl-CoA), EC 4.2.1.74
   (S)-3-Hydroxyoctanoyl-CoA ⇌ H2O + Trans-Oct-2-enoyl-CoA  (cytosol)
   Genes: WP_011435772.1 or WP_011436113.1 or WP_011436868.1 or WP_011436869.1 or WP_011437248.1 or WP_011437802.1 or WP_011438038.1

7. Acyl-CoA dehydrogenase (dodecanoyl-CoA), EC 1.3.99.3
   Dodecanoyl-CoA (n-C12:0CoA) + FAD → Trans-Dodec-2-enoyl-CoA + FADH2  (cytosol)
   Genes: WP_011434529.1 or WP_011435391.1 or WP_011435392.1 or WP_011435988.1 or WP_011436584.1 or WP_011437660.1 or WP_083503397.1

8. 3-hydroxyacyl-CoA dehydratase (3-hydroxydodecanoyl-CoA), EC 4.2.1.74
   (S)-3-Hydroxydodecanoyl-CoA ⇌ Trans-Dodec-2-enoyl-CoA + H2O  (cytosol)
   Genes: WP_011435772.1 or WP_011436113.1 or WP_011436868.1 or WP_011436869.1 or WP_011437248.1 or WP_011437802.1 or WP_011438038.1

9. Acyl-CoA dehydrogenase (tetradecanoyl-CoA), EC 1.3.99.3
   FAD + Tetradecanoyl-CoA (n-C14:0CoA) ⇌ FADH2 + Trans-Tetradec-2-enoyl-CoA  (cytosol)
   Genes: WP_011434529.1 or WP_011435391.1 or WP_011435392.1 or WP_011435988.1 or WP_011436584.1 or WP_011437660.1 or WP_083503397.1

10. 3-cis-2-trans-enoyl-CoA isomerase, EC 5.3.3.8
   Tetradecenoyl-CoA (n-C14:1CoA) ⇌ Trans-Tetradec-2-enoyl-CoA  (cytosol)
   Genes: WP_011436113.1 or WP_011436868.1 or WP_011436869.1 or WP_011437248.1 or WP_011437802.1 or WP_011438038.1

11. 3-hydroxyacyl-CoA dehydratase (3-hydroxytetradecanoyl-CoA), EC 4.2.1.74
   (S)-3-Hydroxytetradecanoyl-CoA ⇌ H2O + Trans-Tetradec-2-enoyl-CoA  (cytosol)
   Genes: WP_011435772.1 or WP_011436113.1 or WP_011436868.1 or WP_011436869.1 or WP_011437248.1 or WP_011437802.1 or WP_011438038.1

12. Acyl-CoA dehydrogenase (octadecanoyl-CoA)
   FAD + Stearoyl-CoA (n-C18:0CoA) ⇌ FADH2 + Trans-Octadec-2-enoyl-CoA  (cytosol)
   Genes: WP_011434529.1 or WP_011435391.1 or WP_011435392.1 or WP_011435988.1 or WP_011436584.1 or WP_011437660.1 or WP_083503397.1

13. 3-cis-2-trans-enoyl-CoA isomerase, EC 5.3.3.8
   Octadecenoyl-CoA (n-C18:1CoA) ⇌ Trans-Octadec-2-enoyl-CoA  (cytosol)
   Genes: WP_011436113.1 or WP_011436868.1 or WP_011436869.1 or WP_011437248.1 or WP_011437802.1 or WP_011438038.1

14. 3-hydroxyacyl-CoA dehydratase (3-hydroxyoctadecanoyl-CoA), EC 4.2.1.134
   (S)-3-Hydroxyoctadecanoyl-CoA ⇌ H2O + Trans-Octadec-2-enoyl-CoA  (cytosol)
   Genes: WP_011435772.1 or WP_011436113.1 or WP_011436868.1 or WP_011436869.1 or WP_011437248.1 or WP_011437802.1 or WP_011438038.1

15. 3-cis-2-trans-enoyl-CoA isomerase, EC 5.3.3.8
   Hexadecenoyl-CoA (n-C16:1CoA) ⇌ Trans-Hexadec-2-enoyl-CoA  (cytosol)
   Genes: WP_011436113.1 or WP_011436868.1 or WP_011436869.1 or WP_011437248.1 or WP_011437802.1 or WP_011438038.1

16. Acyl-CoA dehydrogenase (hexadecanoyl-CoA), EC 1.3.99.3
   FAD + Palmitoyl-CoA (n-C16:0CoA) ⇌ FADH2 + Trans-Hexadec-2-enoyl-CoA  (cytosol)
   Genes: WP_011434529.1 or WP_011435391.1 or WP_011435392.1 or WP_011435988.1 or WP_011436584.1 or WP_011437660.1 or WP_083503397.1

17. 3-hydroxyacyl-CoA dehydratase (3-hydroxyhexadecanoyl-CoA), EC 4.2.1.74
   (S)-3-Hydroxyhexadecanoyl-CoA ⇌ H2O + Trans-Hexadec-2-enoyl-CoA  (cytosol)
   Genes: WP_011435772.1 or WP_011436113.1 or WP_011436868.1 or WP_011436869.1 or WP_011437248.1 or WP_011437802.1 or WP_011438038.1

18. Acetyl-CoA C-acetyltransferase, EC 2.3.1.9
   2 Acetyl-CoA ⇌ Acetoacetyl-CoA + CoA  (cytosol)
   Genes: WP_011436912.1 or WP_011437382.1 or WP_011438063.1 or WP_011438805.1

19. 3-hydroxyacyl-CoA dehydrogenase (acetoacetyl-CoA), EC 1.1.1.35
   Acetoacetyl-CoA + H+ + NADH ⇌ (S)-3-Hydroxybutanoyl-CoA + NAD+  (cytosol)
   Genes: WP_011435772.1 or WP_011436869.1 or WP_011438070.1 or WP_011438502.1

20. 3-hydroxyacyl-CoA dehydrogenase (acetoacetyl-CoA), EC 1.1.1.35
   (S)-3-Hydroxybutanoyl-CoA + NAD+ → Acetoacetyl-CoA + H+ + NADH  (cytosol)
   Genes: WP_011435772.1 or WP_011435996.1 or WP_011436869.1

21. 3-ketoacyl-CoA thiolase, EC 2.3.1.9
   Acetoacetyl-CoA + CoA → 2 Acetyl-CoA  (cytosol)
   Genes: WP_011437382.1

22. Acetyl-CoA C-acyltransferase (butanoyl-CoA) (r), EC 2.3.1.9
   Acetyl-CoA + Butanoyl-CoA ⇌ 3-Oxohexanoyl-CoA + CoA  (cytosol)
   Genes: WP_011437382.1 or WP_011438805.1

23. 3-hydroxyacyl-CoA dehydrogenase (3-oxohexanoyl-CoA), EC 1.1.1.35
   3-Oxohexanoyl-CoA + H+ + NADH ⇌ (S)-3-Hydroxyhexanoyl-CoA + NAD+  (cytosol)
   Genes: WP_011435772.1 or WP_011436869.1 or WP_011438070.1 or WP_011438502.1

24. 3-hydroxyacyl-CoA dehydrogenase (3-oxohexanoyl-CoA), EC 1.1.1.35
   (S)-3-Hydroxyhexanoyl-CoA + NAD+ → 3-Oxohexanoyl-CoA + H+ + NADH  (cytosol)
   Genes: WP_011435772.1 or WP_011435996.1 or WP_011436869.1

25. Acetyl-CoA C-acyltransferase (hexanoyl-CoA) (r), EC 2.3.1.9
   Acetyl-CoA + Hexanoyl-CoA (n-C6:0CoA) ⇌ 3-Oxooctanoyl-CoA + CoA  (cytosol)
   Genes: WP_011437382.1 or WP_011438805.1

26. 3-hydroxyacyl-CoA dehydrogenase (3-oxooctanoyl-CoA), EC 1.1.1.35
   3-Oxooctanoyl-CoA + H+ + NADH ⇌ (S)-3-Hydroxyoctanoyl-CoA + NAD+  (cytosol)
   Genes: WP_011435772.1 or WP_011436869.1 or WP_011438070.1 or WP_011438502.1

27. 3-hydroxyacyl-CoA dehydrogenase (3-oxooctanoyl-CoA), EC 1.1.1.35
   (S)-3-Hydroxyoctanoyl-CoA + NAD+ → 3-Oxooctanoyl-CoA + H+ + NADH  (cytosol)
   Genes: WP_011435772.1 or WP_011435996.1 or WP_011436869.1

28. Acetyl-CoA C-acyltransferase (octanoyl-CoA) (r), EC 2.3.1.9
   Acetyl-CoA + Octanoyl-CoA (n-C8:0CoA) ⇌ 3-Oxodecanoyl-CoA + CoA  (cytosol)
   Genes: WP_011437382.1 or WP_011438805.1

29. 3-hydroxyacyl-CoA dehydrogenase (3-oxodecanoyl-CoA), EC 1.1.1.35
   3-Oxodecanoyl-CoA + H+ + NADH ⇌ (S)-3-Hydroxydecanoyl-CoA + NAD+  (cytosol)
   Genes: WP_011435772.1 or WP_011436869.1 or WP_011438070.1 or WP_011438502.1

30. 3-hydroxyacyl-CoA dehydratase (3-hydroxydecanoyl-CoA), EC 4.2.1.74
   (S)-3-Hydroxydecanoyl-CoA ⇌ Trans-Dec-2-enoyl-CoA + H2O  (cytosol)
   Genes: WP_011435772.1 or WP_011436113.1 or WP_011436868.1 or WP_011436869.1 or WP_011437248.1 or WP_011437802.1 or WP_011438038.1

31. Acyl-CoA dehydrogenase (decanoyl-CoA), EC 1.3.99.3
   Decanoyl-CoA (n-C10:0CoA) + FAD ⇌ Trans-Dec-2-enoyl-CoA + FADH2  (cytosol)
   Genes: WP_011434529.1 or WP_011435391.1 or WP_011435392.1 or WP_011435988.1 or WP_011436584.1 or WP_011437660.1 or WP_083503397.1

32. 3-hydroxyacyl-CoA dehydrogenase (3-oxodecanoyl-CoA), EC 1.1.1.35
   (S)-3-Hydroxydecanoyl-CoA + NAD+ → 3-Oxodecanoyl-CoA + H+ + NADH  (cytosol)
   Genes: WP_011435772.1 or WP_011435996.1 or WP_011436869.1

33. Acetyl-CoA C-acyltransferase (dodecanoyl-CoA) (r), EC 2.3.1.9
   Acetyl-CoA + Dodecanoyl-CoA (n-C12:0CoA) ⇌ 3-Oxotetradecanoyl-CoA + CoA  (cytosol)
   Genes: WP_011437382.1 or WP_011438805.1

34. 3-hydroxyacyl-CoA dehydrogenase (3-oxotetradecanoyl-CoA), EC 1.1.1.35
   3-Oxotetradecanoyl-CoA + H+ + NADH ⇌ (S)-3-Hydroxytetradecanoyl-CoA + NAD+  (cytosol)
   Genes: WP_011435772.1 or WP_011436869.1 or WP_011438070.1 or WP_011438502.1

35. 3-hydroxyacyl-CoA dehydrogenase (3-oxotetradecanoyl-CoA), EC 1.1.1.35
   (S)-3-Hydroxytetradecanoyl-CoA + NAD+ → 3-Oxotetradecanoyl-CoA + H+ + NADH  (cytosol)
   Genes: WP_011435772.1 or WP_011435996.1 or WP_011436869.1

36. Acetyl-CoA C-acyltransferase (tetradecanoyl-CoA) (r), EC 2.3.1.9
   Acetyl-CoA + Tetradecanoyl-CoA (n-C14:0CoA) ⇌ 3-Oxohexadecanoyl-CoA + CoA  (cytosol)
   Genes: WP_011437382.1 or WP_011438805.1

37. 3-hydroxyacyl-CoA dehydrogenase (3-oxohexadecanoyl-CoA), EC 1.1.1.35
   3-Oxohexadecanoyl-CoA + H+ + NADH ⇌ (S)-3-Hydroxyhexadecanoyl-CoA + NAD+  (cytosol)
   Genes: WP_011435772.1 or WP_011436869.1 or WP_011438070.1 or WP_011438502.1

38. 3-hydroxyacyl-CoA dehydrogenase (3-oxohexadecanoyl-CoA), EC 1.1.1.35
   (S)-3-Hydroxyhexadecanoyl-CoA + NAD+ → 3-Oxohexadecanoyl-CoA + H+ + NADH  (cytosol)
   Genes: WP_011435772.1 or WP_011435996.1 or WP_011436869.1

39. Acetyl-CoA acyltransferase (hexadecanoyl-CoA), (r)
   3-Oxooctadecanoyl-CoA + CoA ⇌ Acetyl-CoA + Palmitoyl-CoA (n-C16:0CoA)  (cytosol)
   Genes: WP_011437382.1

40. Acetyl-CoA carboxylase, EC 6.4.1.2
   Acetyl-CoA + ATP + Bicarbonate → ADP + H+ + Malonyl-CoA + Phosphate  (cytosol)
   Genes: (WP_011435153.1 and WP_083503412.1) or (WP_011437313.1 and WP_011437315.1 and WP_082456764.1)

41. Malonyl-CoA-ACP transacylase, EC 2.3.1.86
   Acyl carrier protein + Malonyl-CoA ⇌ CoA + Malonyl-[acyl-carrier protein]  (cytosol)
   Genes: WP_011437859.1

42. Beta-ketoacyl-ACP synthase, EC 2.3.1.86
   Acetyl-ACP + H+ + Malonyl-[acyl-carrier protein] → Acyl carrier protein + Acetoacetyl-ACP + CO2  (cytosol)
   Genes: WP_011437862.1 or WP_011438468.1 or WP_023841298.1 or WP_035732246.1 or (WP_011436510.1 and WP_011437862.1)

43. Acetyl-CoA ACP transacylase, EC 2.3.1.86
   Acyl carrier protein + Acetyl-CoA ⇌ Acetyl-ACP + CoA  (cytosol)
   Genes: WP_011436510.1 or WP_011437862.1 or WP_023841298.1 or (WP_011436510.1 and WP_011437861.1)

44. Beta-ketoacyl-ACP synthase (2), EC 2.3.1.180
   Acetyl-CoA + H+ + Malonyl-[acyl-carrier protein] → Acetoacetyl-ACP + CO2 + CoA  (cytosol)
   Genes: WP_011436510.1 or WP_011437862.1 or WP_023841298.1 or (WP_011436510.1 and WP_011437862.1)

45. 3-hydroxy-myristoyl-ACP synthesis
   Dodecanoyl-ACP (n-C12:0ACP) + 2 H+ + Malonyl-[acyl-carrier protein] + NADPH → (R)-3-Hydroxytetradecanoyl-[acyl-carrier protein] + Acyl carrier protein + CO2 + NADP+  (cytosol)
   Genes: (WP_011437236.1 and WP_011438468.1) or (WP_011436510.1 and WP_011437236.1 and WP_011437862.1)

46. Malonyl-ACP decarboxylase, EC 4.1.1.87
   H+ + Malonyl-[acyl-carrier protein] → Acetyl-ACP + CO2  (cytosol)
   Genes: WP_011437862.1 or WP_023841298.1

47. Acetyl-CoA C-acyltransferase (decanoyl-CoA) (r), EC 2.3.1.9
   3-Oxododecanoyl-CoA + CoA → Acetyl-CoA + Decanoyl-CoA (n-C10:0CoA)  (cytosol)
   Genes: WP_011437382.1 or WP_011438805.1

48. 3-hydroxyacyl-CoA dehydrogenase (3-oxododecanoyl-CoA), EC 1.1.1.35
   3-Oxododecanoyl-CoA + H+ + NADH ⇌ (S)-3-Hydroxydodecanoyl-CoA + NAD+  (cytosol)
   Genes: WP_011435772.1 or WP_011436869.1 or WP_011438070.1 or WP_011438502.1

49. 3-hydroxyacyl-CoA dehydrogenase (3-oxododecanoyl-CoA), EC 1.1.1.35
   (S)-3-Hydroxydodecanoyl-CoA + NAD+ → 3-Oxododecanoyl-CoA + H+ + NADH  (cytosol)
   Genes: WP_011435772.1 or WP_011435996.1 or WP_011436869.1

50. 3-hydroxyacyl-CoA dehydrogenase (3-oxooctadecanoyl-CoA), peroxisomal, EC 1.1.1.35
   3-Oxooctadecanoyl-CoA + H+ + NADH ⇌ (S)-3-Hydroxyoctadecanoyl-CoA + NAD+  (cytosol)
   Genes: WP_011435772.1 or WP_011436869.1 or WP_011438070.1 or WP_011438502.1

51. 3-hydroxyacyl-CoA dehydrogenase (3-oxooctadecanoyl-CoA), EC 1.1.1.35
   (S)-3-Hydroxyoctadecanoyl-CoA + NAD+ → 3-Oxooctadecanoyl-CoA + H+ + NADH  (cytosol)
   Genes: WP_011435772.1 or WP_011436869.1

Genes: WP_011436912.1, WP_011437382.1, WP_011438063.1, WP_011438805.1, WP_011435153.1, WP_083503412.1, WP_011437313.1, WP_011437315.1, WP_082456764.1, WP_011434529.1, WP_011435391.1, WP_011435392.1, WP_011435988.1, WP_011436584.1, WP_011436842.1, WP_011437660.1, WP_083503397.1, WP_011436510.1, WP_011437862.1, WP_023841298.1, WP_011437861.1, WP_011436113.1, WP_011436868.1, WP_011436869.1, WP_011437248.1, WP_011437802.1, WP_011438038.1, WP_011435772.1, WP_011438070.1, WP_011438502.1, WP_011435996.1, WP_011438468.1, WP_035732246.1, WP_011437236.1, WP_011437859.1